# Viral life cycle - HIV-1 - Eumetopias jubatus (Steller sea lion)
KEGG pathway eju03250
Organism: Eumetopias jubatus (Steller sea lion) (Eukaryotes > Animals > Mammals > Carnivora)
Genes are placed on KEGG's reference pathway by orthology. The organism may not use every step.
Class: Genetic Information Processing > Information processing in viruses

Interactions and regulation (reference wiring, genes placed by orthology)
  HGS binds TSG101.
  PPIA/114203092 [PPIA] binds TNPO3.
  TNPO3 binds CPSF6/CPSF7.
  CPSF6/CPSF7 binds TNPO3.
  TNPO3 binds PPIA/114203092 [PPIA].
  RAN/114198017 [RAN]/114224073 [RAN] binds XPO1.
  AFF4 binds CDK9, CCNT2/CCNT1, ELL2/ELL3/114202804 [ELL] and MLLT3/MLLT1.
  CDK9 phosphorylates NELFA/NELFB/NELFCD and SUPT4H1/SUPT5H.

Genes
  FURIN (114223280): furin [K01349; EC 3.4.21.75]
  CDK9 (114212845): cyclin-dependent kinase 9 [K02211; EC 2.7.11.22, 2.7.11.23]
  114203092: peptidyl-prolyl cis-trans isomerase A [K03767; EC 5.2.1.8]
  PPIA (114203095): peptidyl-prolyl cis-trans isomerase A [K03767; EC 5.2.1.8]
  114196370: C-C chemokine receptor type 5 isoform X1 [K04180]
  CXCR4 (114207323): C-X-C chemokine receptor type 4 isoform X1 [K04189]
  EP300 (114218518): histone acetyltransferase p300 [K04498; EC 2.3.1.48]
  CREBBP (114219895): CREB-binding protein isoform X1 [K04498; EC 2.3.1.48]
  KAT2A (114201383): histone acetyltransferase KAT2A isoform X1 [K06062; EC 2.3.1.48]
  KAT2B (114205602): histone acetyltransferase KAT2B [K06062; EC 2.3.1.48]
  CD4 (114222546): T-cell surface glycoprotein CD4 isoform X1 [K06454]
  BST2 (114196419): bone marrow stromal antigen 2 isoform X1 [K06731]
  RAN (114197822): GTP-binding nuclear protein Ran isoform X1 [K07936]
  114198017: GTP-binding nuclear protein Ran-like [K07936]
  114224073: GTP-binding nuclear protein Ran-like [K07936]
  PIN1 (114197708): peptidyl-prolyl cis-trans isomerase NIMA-interacting 1 [K09578; EC 5.2.1.8]
  MAP1S (114196454): microtubule-associated protein 1S isoform X1 [K10429]
  MAP1B (114198260): microtubule-associated protein 1B [K10429]
  MAP1A (114226547): microtubule-associated protein 1A [K10429]
  SMARCB1 (114202339): SWI\/SNF-related matrix-associated actin-dependent regulator of chromatin subfamily B member 1 isoform X1 [K11648]
  114199377: E3 SUMO-protein ligase RanBP2-like isoform X1 [K12172; EC 2.3.2.-]
  HGS (114216172): hepatocyte growth factor-regulated tyrosine kinase substrate isoform X1 [K12182]
  TSG101 (114219982): tumor susceptibility gene 101 protein [K12183]
  CHMP4A (114217919): charged multivesicular body protein 4a isoform X1 [K12194]
  CHMP4B (114220609): charged multivesicular body protein 4b [K12194]
  CHMP6 (114216038): charged multivesicular body protein 6 [K12195]
  VPS4A (114201661): vacuolar protein sorting-associated protein 4A isoform X1 [K12196]
  VPS4B (114208837): vacuolar protein sorting-associated protein 4B isoform X1 [K12196]
  PDCD6IP (114212260): programmed cell death 6-interacting protein isoform X1 [K12200]
  XPO1 (114198303): exportin-1 [K14290]
  NUP153 (114212479): nuclear pore complex protein Nup153 isoform X1 [K14296]
  CPSF6 (114214917): cleavage and polyadenylation specificity factor subunit 6 isoform X1 [K14398]
  CPSF7 (114220230): cleavage and polyadenylation specificity factor subunit 7 isoform X1 [K14398]
  MX1 (114226390): interferon-induced GTP-binding protein Mx1 [K14754]
  MX2 (114226391): interferon-induced GTP-binding protein Mx2 [K14754]
  SUPT4H1 (114213933): transcription elongation factor SPT4 [K15171]
  SUPT5H (114198924): transcription elongation factor SPT5 [K15172]
  NELFA (114197127): negative elongation factor A [K15179]
  NELFB (114201752): negative elongation factor B [K15180]
  NELFCD (114197915): negative elongation factor C/D [K15181]
  114202804: RNA polymerase II elongation factor ELL2 isoform X1 [K15183]
  ELL2 (114202805): RNA polymerase II elongation factor ELL2 isoform X1 [K15183]
  ELL3 (114226575): RNA polymerase II elongation factor ELL3 [K15183]
  AFF4 (114209450): AF4/FMR2 family member 4 [K15185]
  MLLT3 (114212398): YEATS domain-containing protein 1/3 [K15187]
  MLLT1 (114226225): YEATS domain-containing protein 1/3 [K15187]
  CCNT2 (114207238): cyclin T [K15188]
  CCNT1 (114225867): cyclin T [K15188]
  TNPO3 (114210685): transportin-3 [K15436]
  BICD2 (114200759): protein bicaudal D homolog 2 isoform X1 [K18739]
  BICD1 (114216638): protein bicaudal D homolog 1 isoform X1 [K18739]
  114203841: DNA dC->dU-editing enzyme APOBEC-3G-like [K18750; EC 3.5.4.-]
  114218359: DNA dC->dU-editing enzyme APOBEC-3-like isoform X1 [K18750; EC 3.5.4.-]
  SAMHD1 (114220610): deoxynucleoside triphosphate triphosphohydrolase SAMHD1 [K22544; EC 3.1.5.-]
  PSIP1 (114212391): PC4 and SFRS1-interacting protein isoform X1 [K25057]
  SERINC5 (114217618): serine incorporator 5 isoform X1 [K25655]
  SERINC3 (114223221): serine incorporator 3 [K25661]
  FEZ1 (114226089): fasciculation and elongation protein zeta-1 isoform X1 [K25663]
  MDFIC (114210630): MyoD family inhibitor domain-containing protein [K27688]
